Organism: Rattus norvegicus (translated from human by orthology)

Regulation collected from pathway and interaction resources:
1. Signalling regulators without a cited paper, each inhibits [this gene product]: A0A8I5ZVM9 [KEGG]
2. Signalling regulators without a cited paper, each activates [this gene product]: A6KRD4, Mapk7 [KEGG]
3. Binding partners, no direction known: A0A8I6AEH6 [KEGG]; Akr1a1 [KEGG]; Akr1b1 [KEGG]; Akr1b1-ps2 [KEGG]; Ass1 [KEGG]; Cnp [KEGG]; F2r [KEGG]; F7EK87 [KEGG]; Gfer [KEGG]; Gsto2 [KEGG]; Hmox1 [KEGG]; Kmt2b [KEGG]; Kmt2d [KEGG]; Nos3 [KEGG]; Nppc [KEGG]; Nqo1 [KEGG]; R4GNK3 [KEGG]; Slc26a2 [KEGG]; Slc39a3 [KEGG]; Sqstm1 [KEGG]; Tas1r3 [KEGG]; Txn2 [KEGG]; Txnrd2 [KEGG]

Target: Hebp1
Identifier: A0A9K3Y6Z3